# Protein biosynthesis > organelle machinery > mitochondrial ribosome biogenesis > mitochondrial ribosome-associated proteins > ribosome biogenesis GTPase (SIN2)

Organism: Beta vulgaris subsp. vulgaris
Source: MapMan bin assignment (MapMan store resource 534)

Genes assigned to this bin (1):
- bv3_061660_rqsi

Identifier: 17.6.1.4.2
Parent bin: Protein biosynthesis > organelle machinery > mitochondrial ribosome biogenesis > mitochondrial ribosome-associated proteins
